Organism: Mus musculus (translated from human by orthology)
Evidence: text mining, prediction, high-throughput screens or automatic expansion of pathway diagrams; not curated as such by hand

Text-mined or predicted regulation:
Transcription factors without a cited paper, each regulates transcription of [this gene product]: Cebpa, Ctcf, E2f4, Egr1, Epas1, Ets1, Fos, Foxa1, Gata3, Hnf4a, Mitf, Stat1, Tfap2c [PAZAR, DoRothEA confidence D]

Target: Fbxo21
Identifier: Q8VDH1
Protein name: F-box only protein 21